S-adenosyl-L-methionine biosynthesis in Priestia megaterium QM B1551

Class: Amino-acid biosynthesis. Proteins placed by automatic annotation (unreviewed entries).

Sub-pathway: S-adenosyl-L-methionine from L-methionine
Step 1 of 1: methionine adenosyltransferase (EC 2.5.1.6). Genes: metK (BMQ_4861, D5DUH4)
  L-methionine + ATP + H2O = S-adenosyl-L-methionine + phosphate + diphosphate [RHEA:21080]
